Acetyl-CoA biosynthesis in Faucicola osloensis

Class: Metabolic intermediate biosynthesis. Proteins placed by automatic annotation (unreviewed entries).

Sub-pathway: acetyl-CoA from acetate
Step 1 of 2: acetate kinase (EC 2.7.2.1). Genes: ackA_1 (NCTC10465_00711, A0A378Q974), ackA_2 (NCTC10465_01758, A0A378QAU0)
  acetate + ATP = acetyl phosphate + ADP [RHEA:11352]
Step 2 of 2: phosphate acetyltransferase (EC 2.3.1.8). Genes: pta_1 (NCTC10465_00710, A0A378Q7X8)
  acetyl-CoA + phosphate = acetyl phosphate + CoA [RHEA:19521]
